Pathway: Oxidative phosphorylation - Kroppenstedtia pulmonis
KEGG pathway kpul00190
Organism: Kroppenstedtia pulmonis (Prokaryotes > Bacteria > Bacilli > Kroppenstedtia)
Projected from a reference pathway through KEGG orthologs, so not all of it need apply to this organism.
Only part of this genome's gene assignments is listed here.
Class: Metabolism > Energy metabolism

Reactions:
Succinate + Quinone => Fumarate + Hydroquinone. Quinone + Succinate <=> Hydroquinone + Fumarate (R02164, EC 1.3.5.1). Catalysed by succinate dehydrogenase flavoprotein subunit: sdhA (GXN76_05840); succinate dehydrogenase iron-sulfur subunit: sdhB (GXN76_05845).
Ubiquinone + NADH + H+ => Ubiquinol + NAD+. Ubiquinone + NADH + H+ + 4 H+ <=> Ubiquinol + NAD+ + 4 H+ (R11945, EC 7.1.1.2). Catalysed by NADH-quinone oxidoreductase subunit C: GXN76_15470; NADH-quinone oxidoreductase subunit H: nuoH (GXN76_15460); NADH-quinone oxidoreductase subunit I: nuoI (GXN76_15455); NADH-quinone oxidoreductase subunit K: nuoK (GXN76_15445); NADH-quinone oxidoreductase subunit L: nuoL (GXN76_15440).

Other genes on the map:
GXN76_01335: cytochrome ubiquinol oxidase subunit I [K00425; EC 7.1.1.7]
GXN76_10365: cytochrome ubiquinol oxidase subunit I [K00425; EC 7.1.1.7]
GXN76_07285: inorganic diphosphatase [K01507; EC 3.6.1.1]
atpB (GXN76_15520): F-type H+-transporting ATPase subunit a [K02108]
atpF (GXN76_15510): F-type H+-transporting ATPase subunit b [K02109]
atpE (GXN76_15515): F-type H+-transporting ATPase subunit c [K02110]
atpA (GXN76_15500): F-type H+/Na+-transporting ATPase subunit alpha [K02111; EC 7.1.2.2, 7.2.2.1]
atpD (GXN76_15490): F-type H+/Na+-transporting ATPase subunit beta [K02112; EC 7.1.2.2, 7.2.2.1]
GXN76_15485: F0F1 ATP synthase subunit epsilon [K02114]
cyoE (GXN76_02375): heme o synthase [K02257; EC 2.5.1.141]
cyoE (GXN76_02415): heme o synthase [K02257; EC 2.5.1.141]
GXN76_07160: heme A synthase [K02259; EC 1.17.99.9]
ctaD (GXN76_02385): cytochrome c oxidase subunit I [K02274; EC 7.1.1.9]
ctaD (GXN76_02425): cytochrome c oxidase subunit I [K02274; EC 7.1.1.9]
coxB (GXN76_02380): cytochrome c oxidase subunit II [K02275; EC 7.1.1.9]
coxB (GXN76_02420): cytochrome c oxidase subunit II [K02275; EC 7.1.1.9]
GXN76_02430: cytochrome (ubi)quinol oxidase subunit III [K02276; EC 7.1.1.9]
GXN76_07565: c-type cytochrome [K03888; EC 7.1.1.8]
ppaX (GXN76_01105): pyrophosphatase PpaX [K06019; EC 3.6.1.1]

Modules complete in this genome:
Cytochrome bc1 complex respiratory unit (M00151)
Cytochrome c oxidase, prokaryotes (M00155)
F-type ATPase, prokaryotes and chloroplasts (M00157)
